Manes.05G106900 targets
Manihot esculenta, PlantRegMap

Method: promoter motif matches that lie in conserved elements or pass the FunTFBS conservation filter

Targets with a functional binding site (FunTFBS) (12):
Manes.06G080100, Manes.14G039600, Manes.05G182600, Manes.17G069200, Manes.01G182100, Manes.04G034600, Manes.02G047600, Manes.05G070600, Manes.01G064700, Manes.08G078900, Manes.05G123400, Manes.07G114000

Targets with a motif in a conserved element (39):
Manes.02G027900 Manes.08G035300 Manes.02G006400 Manes.18G119500 Manes.05G180500 Manes.05G012100 Manes.07G098900 Manes.S076400 Manes.03G208500 Manes.08G054900 Manes.12G116000 Manes.15G053000 Manes.02G208500 Manes.05G136400 Manes.10G090800 Manes.05G075300 Manes.S038500 Manes.17G091800 Manes.09G043600 Manes.07G130100 Manes.06G153600 Manes.14G014300 Manes.18G067200 Manes.05G176800 Manes.12G045100
Manes.03G039000 Manes.02G058300 Manes.11G038000 Manes.15G004500 Manes.01G272100 Manes.09G150200 Manes.05G029500 Manes.12G110900 Manes.05G034200 Manes.15G140900 Manes.02G152200 Manes.11G137200 Manes.14G129000 Manes.02G160900
